IRF5: predicted functional interactions
Reactome functional interaction network. Organism: Homo sapiens.

- IRF5 has a predicted functional interaction (classifier score) with IRF9 (0.90), MYD88 (0.91), TRAF6 (0.91).